Disease: sinonasal undifferentiated carcinoma
Species: Mus musculus
Database: Rat Genome Database disease ontology annotations
Description: A nasal cavity carcinoma that arises from the sinonasal tract and that is characterized by the presence of small to medium size malignant cells.
Identifier: DOID:0080799
Parent terms: is a paranasal sinus cancer; is a nasal cavity carcinoma
Evidence codes: ISO sequence orthology

Genes annotated directly (3):
- Smarcb1 (SWI/SNF related BAF chromatin remodeling complex subunit B1): ISO PMID:30120966
- Pax3 (paired box 3): ISO from CTD PMID:24859338
- Maml3 (mastermind like transcriptional coactivator 3): ISO from CTD PMID:24859338
